Organism: Modestobacter marinus BC501, genome GCF_000306785.1 (Actinomycetota); 1 of 2 orthologous groups of one pathway present.

- AsnB, Asparagine synthetase B (glutamine-hydrolyzing) (COG0367; EC 6.3.5.4): MODMU_RS02240 (WP_051143909.1, 398 aa), MODMU_RS04165 (WP_014738924.1, 594 aa), MODMU_RS16895 (WP_014741534.1, 644 aa)
Not found in this genome: AsnA (COG2502)

Pathway or system: Asparagine biosynthesis.
